# AHYPO_007493 targets

Organism: Amaranthus hypochondriacus
Source: PlantRegMap
Method: promoter scan with the factor's binding motif, no further support

Genes with the motif in their promoter (426):
AHYPO_000015 AHYPO_000039 AHYPO_000060 AHYPO_000142 AHYPO_000309 AHYPO_000317 AHYPO_000358 AHYPO_000406 AHYPO_000445 AHYPO_000468 AHYPO_000469 AHYPO_000480 AHYPO_000481 AHYPO_000574 AHYPO_000614 AHYPO_000616 AHYPO_000640 AHYPO_000648 AHYPO_000708 AHYPO_000711 AHYPO_000724 AHYPO_000771 AHYPO_000843 AHYPO_001087 AHYPO_001186
AHYPO_001236 AHYPO_001278 AHYPO_001349 AHYPO_001350 AHYPO_001424 AHYPO_001434 AHYPO_001466 AHYPO_001546 AHYPO_001569 AHYPO_001615 AHYPO_001830 AHYPO_001903 AHYPO_001906 AHYPO_001918 AHYPO_001958 AHYPO_001968 AHYPO_001972 AHYPO_001973 AHYPO_001997 AHYPO_002005 AHYPO_002010 AHYPO_002029 AHYPO_002077 AHYPO_002110 AHYPO_002222
AHYPO_002240 AHYPO_002245 AHYPO_002269 AHYPO_002276 AHYPO_002342 AHYPO_002414 AHYPO_002435 AHYPO_002455 AHYPO_002476 AHYPO_002544 AHYPO_002663 AHYPO_002782 AHYPO_002893 AHYPO_003069 AHYPO_003085 AHYPO_003158 AHYPO_003213 AHYPO_003394 AHYPO_003406 AHYPO_003433 AHYPO_003481 AHYPO_003586 AHYPO_003610 AHYPO_003616 AHYPO_003617
AHYPO_003639 AHYPO_003650 AHYPO_003735 AHYPO_003765 AHYPO_003884 AHYPO_003919 AHYPO_003928 AHYPO_003994 AHYPO_004075 AHYPO_004083 AHYPO_004117 AHYPO_004232 AHYPO_004253 AHYPO_004269 AHYPO_004309 AHYPO_004484 AHYPO_004535 AHYPO_004751 AHYPO_004771 AHYPO_004804 AHYPO_004854 AHYPO_004948 AHYPO_005132 AHYPO_005178 AHYPO_005190
AHYPO_005222 AHYPO_005304 AHYPO_005329 AHYPO_005341 AHYPO_005368 AHYPO_005399 AHYPO_005441 AHYPO_005473 AHYPO_005568 AHYPO_005573 AHYPO_005617 AHYPO_005655 AHYPO_005757 AHYPO_005775 AHYPO_005798 AHYPO_005831 AHYPO_005865 AHYPO_005914 AHYPO_005920 AHYPO_005965 AHYPO_006037 AHYPO_006084 AHYPO_006103 AHYPO_006255 AHYPO_006326
AHYPO_006351 AHYPO_006495 AHYPO_006539 AHYPO_006660 AHYPO_006685 AHYPO_006701 AHYPO_006712 AHYPO_006742 AHYPO_006791 AHYPO_006895 AHYPO_006917 AHYPO_007073 AHYPO_007105 AHYPO_007107 AHYPO_007175 AHYPO_007389 AHYPO_007406 AHYPO_007445 AHYPO_007504 AHYPO_007519 AHYPO_007576 AHYPO_007615 AHYPO_007646 AHYPO_007772 AHYPO_007818
AHYPO_007839 AHYPO_007986 AHYPO_008012 AHYPO_008017 AHYPO_008025 AHYPO_008071 AHYPO_008115 AHYPO_008160 AHYPO_008190 AHYPO_008306 AHYPO_008356 AHYPO_008369 AHYPO_008469 AHYPO_008569 AHYPO_008598 AHYPO_008603 AHYPO_008616 AHYPO_008749 AHYPO_008878 AHYPO_008886 AHYPO_008894 AHYPO_008901 AHYPO_009076 AHYPO_009181 AHYPO_009225
AHYPO_009226 AHYPO_009258 AHYPO_009307 AHYPO_009354 AHYPO_009404 AHYPO_009417 AHYPO_009423 AHYPO_009563 AHYPO_009604 AHYPO_009622 AHYPO_009737 AHYPO_009823 AHYPO_009829 AHYPO_009836 AHYPO_009839 AHYPO_009911 AHYPO_009971 AHYPO_009982 AHYPO_010148 AHYPO_010176 AHYPO_010225 AHYPO_010257 AHYPO_010297 AHYPO_010319 AHYPO_010331
AHYPO_010383 AHYPO_010487 AHYPO_010591 AHYPO_010714 AHYPO_010785 AHYPO_010842 AHYPO_010991 AHYPO_011033 AHYPO_011035 AHYPO_011142 AHYPO_011204 AHYPO_011360 AHYPO_011376 AHYPO_011380 AHYPO_011420 AHYPO_011433 AHYPO_011440 AHYPO_011482 AHYPO_011506 AHYPO_011543 AHYPO_011549 AHYPO_011574 AHYPO_011625 AHYPO_011666 AHYPO_011713
AHYPO_011724 AHYPO_011805 AHYPO_011828 AHYPO_011834 AHYPO_011994 AHYPO_012030 AHYPO_012050 AHYPO_012056 AHYPO_012077 AHYPO_012232 AHYPO_012375 AHYPO_012519 AHYPO_012615 AHYPO_012631 AHYPO_012638 AHYPO_012701 AHYPO_012787 AHYPO_012845 AHYPO_012865 AHYPO_012871 AHYPO_012899 AHYPO_013003 AHYPO_013128 AHYPO_013279 AHYPO_013283
AHYPO_013299 AHYPO_013313 AHYPO_013372 AHYPO_013425 AHYPO_013457 AHYPO_013559 AHYPO_013623 AHYPO_013651 AHYPO_013774 AHYPO_013812 AHYPO_013893 AHYPO_014029 AHYPO_014188 AHYPO_014189 AHYPO_014202 AHYPO_014249 AHYPO_014274 AHYPO_014281 AHYPO_014319 AHYPO_014321 AHYPO_014412 AHYPO_014429 AHYPO_014491 AHYPO_014565 AHYPO_014592
AHYPO_014642 AHYPO_014656 AHYPO_014696 AHYPO_014705 AHYPO_014789 AHYPO_014799 AHYPO_014804 AHYPO_014906 AHYPO_014994 AHYPO_015014 AHYPO_015041 AHYPO_015187 AHYPO_015221 AHYPO_015544 AHYPO_015622 AHYPO_015637 AHYPO_015662 AHYPO_015751 AHYPO_015756 AHYPO_015765 AHYPO_015784 AHYPO_015863 AHYPO_015932 AHYPO_015965 AHYPO_016246
AHYPO_016414 AHYPO_016477 AHYPO_016490 AHYPO_016543 AHYPO_016598 AHYPO_016620 AHYPO_016632 AHYPO_016648 AHYPO_016685 AHYPO_016698 AHYPO_016822 AHYPO_016882 AHYPO_016904 AHYPO_016945 AHYPO_016954 AHYPO_016995 AHYPO_016999 AHYPO_017066 AHYPO_017138 AHYPO_017326 AHYPO_017470 AHYPO_017474 AHYPO_017752 AHYPO_017914 AHYPO_017925
AHYPO_017947 AHYPO_018003 AHYPO_018035 AHYPO_018098 AHYPO_018130 AHYPO_018166 AHYPO_018345 AHYPO_018438 AHYPO_018483 AHYPO_018489 AHYPO_018494 AHYPO_018523 AHYPO_018540 AHYPO_018607 AHYPO_018661 AHYPO_018849 AHYPO_018913 AHYPO_018924 AHYPO_018992 AHYPO_018997 AHYPO_019057 AHYPO_019182 AHYPO_019307 AHYPO_019354 AHYPO_019362
AHYPO_019367 AHYPO_019369 AHYPO_019375 AHYPO_019412 AHYPO_019491 AHYPO_019574 AHYPO_019594 AHYPO_019597 AHYPO_019655 AHYPO_019656 AHYPO_019746 AHYPO_019820 AHYPO_019843 AHYPO_019890 AHYPO_019957 AHYPO_019966 AHYPO_020066 AHYPO_020174 AHYPO_020205 AHYPO_020307 AHYPO_020315 AHYPO_020443 AHYPO_020541 AHYPO_020642 AHYPO_020661
AHYPO_020662 AHYPO_020706 AHYPO_020823 AHYPO_020828 AHYPO_020842 AHYPO_020869 AHYPO_020916 AHYPO_020951 AHYPO_021010 AHYPO_021055 AHYPO_021156 AHYPO_021165 AHYPO_021306 AHYPO_021405 AHYPO_021411 AHYPO_021463 AHYPO_021477 AHYPO_021478 AHYPO_021479 AHYPO_021509 AHYPO_021543 AHYPO_021622 AHYPO_021623 AHYPO_021678 AHYPO_021691
AHYPO_021738 AHYPO_021743 AHYPO_021744 AHYPO_021865 AHYPO_021928 AHYPO_021947 AHYPO_021980 AHYPO_022009 AHYPO_022185 AHYPO_022439 AHYPO_022441 AHYPO_022444 AHYPO_022585 AHYPO_022588 AHYPO_022603 AHYPO_022634 AHYPO_022661 AHYPO_022839 AHYPO_022869 AHYPO_022874 AHYPO_022921 AHYPO_022939 AHYPO_022965 AHYPO_022966 AHYPO_022971
AHYPO_023024
